2508708.3 (emmamglass/ProbioticsAndWomensHealth): Purine metabolism
Organism: Lactobacillus mulieris
63 reactions and 61 genes.
The model file names no subsystems; reactions are grouped by the subsystem or pathway that their identifiers have in BiGG, VMH, KEGG or MetaCyc, so a group may be only a fragment of its pathway.
Identifiers like aba:Acid345_2395 are KEGG genes, often of other species, which seem to stand in for this genome's matching genes.

- ATP => cAMP + PPi + H+ in the cytosol. Adenylate Cyclase, Nucleus (EC 4.6.1.1), encoded by aba:Acid345_2395 or ter:Tery_3412 or lfs:HFV01_24045 or bof:FQV39_14950.
- H2O + cAMP => AMP + H+ in the cytosol. Adenosine 3',5'-Phosphate 5'-Nucleotidohydrolase, Nucleus (EC 3.1.4.17, 3.1.4.53), encoded by smac:SMDB11_2651 or fsy:FsymDg_3445 or eio:H9L01_08020.
- GTP => cGMP + PPi + H+ in the cytosol. Guanylate Cyclase, Nucleus (EC 4.6.1.1, 4.6.1.2), encoded by aba:Acid345_2395 or ter:Tery_3412 or lfs:HFV01_24045 or bof:FQV39_14950.
- GDP + Phosphoenolpyruvate + H+ <=> Pyruvate + GTP in the cytosol. GTP:pyruvate 2-O-phosphotransferase (EC 2.7.1.40), encoded by lje:BUE77_05515.
- dGDP + Phosphoenolpyruvate + H+ <=> dGTP + Pyruvate in the cytosol. dATP:pyruvate O2-phosphotransferase (EC 2.7.1.40), encoded by lje:BUE77_05515.
- dADP + Phosphoenolpyruvate + H+ <=> dATP + Pyruvate in the cytosol. dATP:pyruvate 2-O-phosphotransferase (EC 2.7.1.40), encoded by lje:BUE77_05515.
- ATP + dADP <=> ADP + dATP in the cytosol. Dadp Phosphotransferase (EC 2.7.4.6), encoded by lje:BUE77_07605.
- ATP + dGDP <=> ADP + dGTP in the cytosol. Dgdp Phosphotransferase (EC 2.7.4.6), encoded by lje:BUE77_07605.
- H2O + dGTP => PPi + 2 H+ + dGMP in the cytosol. 2'-Deoxyguanosine 5'-triphosphate diphosphohydrolase (EC 3.6.1.-, 3.6.1.19), encoded by lje:BUE77_06975.
- dGMP + H2O => Deoxyguanosine + Phosphate in the cytosol. 2'-Deoxyguanosine 5'-monophosphate phosphohydrolase (EC 3.1.3.5), encoded by marj:MARI_26670 or bih:BIP78_1623 or ibu:IB211_02953c or baci:B1NLA3E_18730.
- H2O + dGTP <=> Triphosphate + Deoxyguanosine + H+ in the cytosol. dGTP triphosphohydrolase (EC 3.1.5.1), encoded by pbk:Back11_21080.
- ATP + H+ + dGMP <=> ADP + dGDP in the cytosol. Dgmp Phosphotransferase (EC 2.7.4.12, 2.7.4.8), encoded by lje:BUE77_07630 or lje:BUE77_03640.
- H2O + ATP => ADP + Phosphate + H+ in the cytosol. 3.6.4.9-RXN (EC 3.6.1.15, 3.6.1.3, 3.6.1.5), encoded by bla:BLA_1002 or ssu:SSU05_1385 or chrz:CO230_01125 or lje:BUE77_03430 or emt:CPZ25_010750 or saf:SULAZ_1426.
- 5-Amino-4-imidazolecarboxyamide + PRPP => AICAR + PPi + H+ in the cytosol. 1-(5'-Phosphoribosyl)-5-Amino-4-Imidazolecarboxamide:Pyrophosphate Phosphoribosyltransferase (EC 2.4.2.7), encoded by syf:Synpcc7942_2454 or lje:BUE77_03980.
- SAICAR <=> Fumarate + AICAR in the cytosol. 6-N-(1,2-Dicarboxyethyl)Amp Amp-Lyase (EC 4.3.2.2), encoded by lje:BUE77_01095.
- Adenylosuccinate <=> AMP + Fumarate in the cytosol. 6-N-(1,2-dicarboxyethyl)AMP AMP-lyase (EC 4.3.2.2), encoded by lje:BUE77_01095.
- APS + PPi => Sulfate + ATP in the cytosol. Sulfate Adenylyltransferase (EC 2.7.7.4), encoded by rpe:RPE_1761 or fer:FNB15_04195 or rpc:RPC_4017 or bju:BJ6T_83700 or mrm:A7982_04648 or aar:Acear_2132.
- ATP + APS <=> 3-phosphoadenylylsulfate + ADP + H+ in the cytosol. Adenylylsulfate Kinase (EC 2.7.1.25), encoded by rpe:RPE_1761 or fer:FNB15_04195 or rpc:RPC_4017 or bju:BJ6T_83700 or mrm:A7982_04648 or aar:Acear_2132.
- ATP + GTP <=> Guanosine 5'-triphosphate,3'-diphosphate + AMP + 2 H+ in the cytosol. Gtp Diphosphokinase (EC 2.7.6.5), encoded by lje:BUE77_04260 or lai:LAC30SC_07970 or lbu:LBUL_0801 or lje:BUE77_03070.
- H2O + Guanosine 5'-triphosphate,3'-diphosphate => Phosphate + H+ + Guanosine 3',5'-bis(diphosphate) in the cytosol. Guanosine-5'-Triphosphate,3'-Diphosphate Pyrophosphatase (EC 3.6.1.11, 3.6.1.40), encoded by tav:G4V39_10830.
- Guanosine 3',5'-bis(diphosphate) + H2O => PPi + GDP in the cytosol. Guanosine-3',5'-bis(diphosphate) 3'-pyrophosphohydrolase (EC 3.1.7.2), encoded by lje:BUE77_04260.
- IDP + ATP <=> ITP + ADP in the cytosol. ATP:IDP phosphotransferase (EC 2.7.4.6), encoded by lje:BUE77_07605.
- H2O + ITP => PPi + 2 H+ + IMP in the cytosol. Inosine 5'-triphosphate pyrophosphohydrolase (EC 3.6.1.-, 3.6.1.19, 3.6.1.8), encoded by lje:BUE77_06975.
- H2O + IMP <=> Inosine + Phosphate in the cytosol. 5'-AMP nucleotidase (EC 3.1.3.5, 3.1.3.99), encoded by bih:BIP78_1623 or ibu:IB211_02953c or baci:B1NLA3E_18730.
- H2O + Inosine <=> HYXN + beta-D-Ribofuranose in the cytosol. Inosinase (EC 3.2.2.1, 3.2.2.2), encoded by ljo:LJ_0799 or lje:BUE77_01635 or lje:BUE77_05595.
- HYXN + PRPP => IMP + PPi + H+ in the cytosol. Hypoxanthine Phosphoribosyltransferase (EC 2.4.2.8), encoded by lje:BUE77_02860.
- H2O + NAD + IMP <=> NADH + H+ + XMP in the cytosol. IMP dehydrogenase (EC 1.1.1.205), encoded by sdv:BN159_3649 or lje:BUE77_02690.
- ATP + NH3 + XMP => PPi + AMP + 3 H+ + GMP in the cytosol. Gmp Synthetase (EC 6.3.4.1, 6.3.5.2), encoded by lje:BUE77_01600 or lpp:lpp2859.
- ATP + H+ + GMP <=> ADP + GDP in the cytosol. Guanylate Kinase (EC 2.7.4.8), encoded by lje:BUE77_07630 or lje:BUE77_03640.
- H2O + GMP <=> Guanosine + Phosphate in the cytosol. 5'-AMP nucleotidase (EC 3.1.3.5), encoded by bih:BIP78_1623 or ibu:IB211_02953c or baci:B1NLA3E_18730.
- H2O + Guanosine <=> Guanine + beta-D-Ribofuranose in the cytosol. Guanosine ribohydrolase (EC 3.2.2.1), encoded by ljo:LJ_0799 or lje:BUE77_01635 or lje:BUE77_05595.
- Guanine + PRPP => GMP + PPi + H+ in the cytosol. Diphosphate 5-Phospho-Alpha-D-Ribosyltransferase (EC 2.4.2.22, 2.4.2.7, 2.4.2.8), encoded by lje:BUE77_02860 or syf:Synpcc7942_2454 or eav:EH197_15945 or lje:BUE77_01595 or lje:BUE77_03980.
- NADPH + 2 H+ + GMP => NADP + NH3 + IMP in the cytosol. Inosine-5'-Phosphate:Nadp+ Oxidoreductase (Aminating) (EC 1.6.6.8, 1.7.1.7), encoded by lje:BUE77_01085.
- GTP + L-Aspartate + IMP => Phosphate + GDP + 2 H+ + Adenylosuccinate in the cytosol. ADENYLOSUCCINATE-SYNTHASE-RXN (EC 6.3.4.4), encoded by lje:BUE77_01090.
- H2O + H+ + Guanine => NH3 + XAN in the cytosol. Guanine Deaminase (EC 3.5.4.3), encoded by vao:FA707_09900 or bse:Bsel_0248.
- XAN + PRPP => XMP + PPi + H+ in the cytosol. Xmp:Pyrophosphate Phosphoribosyltransferase (EC 2.4.2.22, 2.4.2.8), encoded by lje:BUE77_02860 or eav:EH197_15945 or lje:BUE77_01595.
- H2O + ATP + L-Glutamine + XMP => PPi + AMP + L-Glutamate + 3 H+ + GMP in the cytosol. GMP synthase (EC 6.3.5.2), encoded by lje:BUE77_01600 or lpp:lpp2859.
- H2O + XMP => Xanthosine + Phosphate in the cytosol. Xanthosine 5'-Phosphate Phosphohydrolase (EC 3.1.3.5), encoded by bih:BIP78_1623 or ibu:IB211_02953c or baci:B1NLA3E_18730.
- H2O + Xanthosine <=> D-Ribose + XAN in the cytosol. RXN0-363 (EC 3.2.2.1, 3.2.2.8), encoded by ljo:LJ_0799 or lje:BUE77_01635 or lje:BUE77_05595.
- H2O + Adenosine <=> Adenine + beta-D-Ribofuranose in the cytosol. N-Ribosyladenine Ribohydrolase (EC 3.2.2.1, 3.2.2.7), encoded by ljo:LJ_0799 or lje:BUE77_01635 or lje:BUE77_05595.
- Adenine + PRPP => AMP + PPi + H+ in the cytosol. ADENPRIBOSYLTRAN-RXN (EC 2.4.2.7, 2.4.2.8), encoded by lje:BUE77_02860 or syf:Synpcc7942_2454 or lje:BUE77_03980.
- H2O + H+ + Adenine <=> NH3 + HYXN in the cytosol. Adenine aminohydrolase (EC 3.5.4.2), encoded by lje:BUE77_02695.
- =>. ATP:ADP phosphatransferase, encoded by lje:BUE77_07605. Closed in the default model.
- ATP + GDP <=> ADP + GTP in the cytosol. Gdp Phosphotransferase (EC 2.7.4.6), encoded by lje:BUE77_07605.
- dIDP + ATP <=> dITP + ADP in the cytosol. Atp:Didp Phosphotransferase (EC 2.7.4.6), encoded by lje:BUE77_07605.
- H2O + dITP => dIMP + PPi + 2 H+ in the cytosol. 2'-Deoxyinosine-5'-triphosphate pyrophosphohydrolase (EC 3.6.1.-, 3.6.1.19), encoded by lje:BUE77_06975.
- ATP + AMP + H+ <=> 2 ADP in the cytosol. Adenylokinase (EC 2.7.4.3), encoded by lje:BUE77_01975 or ncl:C5F47_02060.
- H2O + AMP => Adenosine + Phosphate in the cytosol. 5'-Nucleotidase (EC 3.1.3.5), encoded by bih:BIP78_1623 or ibu:IB211_02953c or baci:B1NLA3E_18730.
- ADP + 2 H+ + Carbamoylphosphate => ATP + CO2 + NH3 in the cytosol. ATP:carbamate phosphotransferase (EC 2.7.2.2), encoded by lje:BUE77_06895.
- XTP + H2O => PPi + 2 H+ + XMP in the cytosol. XTP pyrophosphohydrolase (EC 3.6.1.-, 3.6.1.19, 3.6.1.66), encoded by lje:BUE77_06975.
- H2O + GTP => PPi + 2 H+ + GMP in the cytosol. GTP diphosphohydrolase (diphosphate-forming) (EC 3.6.1.19, 3.6.1.8), encoded by lje:BUE77_06975.
- 2',3'-Cyclic GMP + H2O <=> Gp + H+ in the cytosol. 2',3'-Cyclic GMP 3'-nucleotidohydrolase (EC 3.1.4.16), encoded by lje:BUE77_05545.
- H2O + Gp => Phosphate + Guanosine in the cytosol. 3'-nucleotidase (GMP) (EC 3.1.3.6), encoded by lje:BUE77_05545.
- 2',3'-Cyclic AMP + H2O <=> 3'-AMP + H+ in the cytosol. 2',3'-Cyclic AMP 3'-nucleotidohydrolase (EC 3.1.4.16), encoded by lje:BUE77_05545.
- H2O + 3'-AMP => Phosphate + Adenosine in the cytosol. 3'-Adenosine monophosphate phosphohydrolase (EC 3.1.3.6), encoded by lje:BUE77_05545.
- ATP + APS => AppppA + Sulfate + H+ in the cytosol. APS:ATP adenylyltransferase (EC 2.7.7.53), encoded by cef:CE0265.
- ATP + ADP => Phosphate + H+ + AppppA in the cytosol. ADP:ATP adenylyltransferase (EC 2.7.7.53), encoded by cef:CE0265.
- 5'-Phosphoribosylformylglycinamidine + ATP <=> AIR + ADP + Phosphate + H+ in the cytosol. Phosphoribosylformylglycinamidine Cyclo-Ligase (EC 6.3.3.1), encoded by bpro:PMF13cell1_05378.
- ADPribose + H2O => AMP + 2 H+ + ribose-5-phosphate in the cytosol. Adp-Ribose Pyrophosphatase (EC 3.6.1.-, 3.6.1.13, 3.6.1.21), encoded by lje:BUE77_05815.
- trdrd + ADP <=> trdox + H2O + dADP in the cytosol. 2'-Deoxyadenosine 5'-Diphosphate:Oxidized-Thioredoxin 2'-Oxidoreductase (EC 1.17.4.1), no gene assigned.
- ATP + H+ + dAMP <=> ADP + dADP in the cytosol. Atp:Damp Phosphotransferase (EC 2.7.4.11, 2.7.4.3), encoded by lje:BUE77_01975 or ncl:C5F47_02060.
- Deoxyadenosine + ATP <=> dAMP + ADP + H+ in the cytosol. ATP:deoxyadenosine 5'-phosphotransferase (EC 2.7.1.76), encoded by ldb:Ldb2196 or lde:LDBND_2039.
- H2O + dAMP => Phosphate + Deoxyadenosine in the cytosol. 2'-Deoxyadenosine 5'-monophosphate phosphohydrolase (EC 3.1.3.5), encoded by marj:MARI_26670 or bih:BIP78_1623 or ibu:IB211_02953c or baci:B1NLA3E_18730.